Organism: Physcomitrium patens
Source: MapMan bin assignment (MapMan store resource 542)

Genes assigned to this bin (5):
pp3c24_6000v3.1, pp3c8_10460v3.1, pp3c20_16040v3.1, pp3c8_11940v3.1, pp3c24_6020v3.1

MapMan bin: Cell division > cell cycle organisation > cell cycle control > CYCLIN regulatory protein activities > regulatory protein (CYCP/CYCU)
Identifier: 13.2.1.1.7
Parent bin: Cell division > cell cycle organisation > cell cycle control > CYCLIN regulatory protein activities
